Organism: Hirschia baltica ATCC 49814, genome GCF_000023785.1 (Alphaproteobacteria); 30 of 67 orthologous groups of one pathway present.

- DusA, tRNA-dihydrouridine synthase (COG0042; EC 1.3.1.91): HBAL_RS07165 (WP_015827273.1, 327 aa), HBAL_RS08340 (WP_015827502.1, 337 aa)
  (1) 5,6-dihydrouridine(20) in tRNA + NADP(+) = uridine(20) in tRNA + NADPH + H(+). (2) 5,6-dihydrouridine(20) in tRNA + NAD(+) = uridine(20) in tRNA + NADH + H(+)
- MiaA, tRNA A37 N6-isopentenylltransferase MiaA (COG0324; EC 2.5.1.75): HBAL_RS02330 (WP_015826318.1, 314 aa)
  adenosine(37) in tRNA + dimethylallyl diphosphate = N(6)-dimethylallyladenosine(37) in tRNA + diphosphate
- MiaB, tRNA A37 methylthiotransferase MiaB (COG0621; EC 2.8.4.3): HBAL_RS00515 (WP_083773103.1, 450 aa), HBAL_RS02965 (WP_015826444.1, 450 aa), HBAL_RS15525 (WP_015828905.1, 455 aa)
  N(6)-dimethylallyladenosine(37) in tRNA + (sulfur carrier)-SH + AH2 + 2 S-adenosyl-L-methionine = 2-methylsulfanyl-N(6)-dimethylallyladenosine(37) in tRNA + (sulfur carrier)-H + 5'-deoxyadenosine + L-methionine + A + S-adenosyl-L-homocysteine + 2 H(+)
- TsaB, tRNA A37 threonylcarbamoyladenosine modification protein TsaB (COG1214): HBAL_RS15540 (WP_015828908.1, 213 aa)
- TsaC, tRNA A37 threonylcarbamoyladenosine synthetase subunit TsaC/SUA5/YrdC (COG0009; EC 2.7.7.87): HBAL_RS05820 (WP_015827006.1, 309 aa)
  L-threonine + hydrogencarbonate + ATP = L-threonylcarbamoyladenylate + diphosphate + H2O
- TsaD, tRNA A37 threonylcarbamoyltransferase TsaD (COG0533; EC 2.3.1.234): HBAL_RS00375 (WP_041301297.1, 372 aa)
  L-threonylcarbamoyladenylate + adenosine(37) in tRNA = N(6)-L-threonylcarbamoyladenosine(37) in tRNA + AMP + H(+)
- TsaE, tRNA A37 threonylcarbamoyladenosine biosynthesis protein TsaE (COG0802): HBAL_RS11770 (WP_015828166.1, 156 aa)
- TcdA, tRNA A37 threonylcarbamoyladenosine dehydratase (COG1179): HBAL_RS03425 (WP_015826527.1, 391 aa)
- TrmB, tRNA G46 N7-methylase TrmB (COG0220; EC 2.1.1.33): HBAL_RS15375 (WP_015828876.1, 239 aa)
  guanosine(46) in tRNA + S-adenosyl-L-methionine = N(7)-methylguanosine(46) in tRNA + S-adenosyl-L-homocysteine
- TrmD, tRNA G37 N-methylase TrmD (COG0336; EC 2.1.1.228): HBAL_RS02590 (WP_041301340.1, 240 aa)
  guanosine(37) in tRNA + S-adenosyl-L-methionine = N(1)-methylguanosine(37) in tRNA + S-adenosyl-L-homocysteine + H(+)
- MnmA, tRNA U34 2-thiouridine synthase MnmA/TrmU, contains the PP-loop ATPase domain (COG0482; EC 2.8.1.13): HBAL_RS11095 (WP_015828031.1, 409 aa)
  S-sulfanyl-L-cysteinyl-[protein] + uridine(34) in tRNA + AH2 + ATP = 2-thiouridine(34) in tRNA + L-cysteinyl-[protein] + A + AMP + diphosphate + H(+)
- MnmC, tRNA U34 5-methylaminomethyl-2-thiouridine-forming methyltransferase MnmC (COG4121; EC 2.1.1.61): HBAL_RS14760 (WP_015828753.1, 659 aa)
  5-aminomethyl-2-thiouridine(34) in tRNA + S-adenosyl-L-methionine = 5-methylaminomethyl-2-thiouridine(34) in tRNA + S-adenosyl-L-homocysteine + H(+)
- MnmE, tRNA U34 5-carboxymethylaminomethyl modifying GTPase MnmE/TrmE (COG0486): HBAL_RS15860 (WP_015828971.1, 454 aa)
- MnmG, tRNA U34 5-carboxymethylaminomethyl modifying enzyme MnmG/GidA (COG0445): HBAL_RS00005 (WP_012777861.1, 620 aa)
- PcnB, tRNA nucleotidyltransferase/poly(A) polymerase (COG0617; EC 2.7.7.72): HBAL_RS03715 (WP_015826582.1, 428 aa)
  a tRNA precursor + 2 CTP + ATP = a tRNA with a 3' CCA end + 3 diphosphate
- SpoU, tRNA G18 (ribose-2'-O)-methylase SpoU (COG0566; EC 2.1.1.34): HBAL_RS08785 (WP_015827591.1, 275 aa), HBAL_RS10590 (WP_015827940.1, 272 aa), HBAL_RS11650 (WP_015828142.1, 165 aa)
  guanosine(18) in tRNA + S-adenosyl-L-methionine = 2'-O-methylguanosine(18) in tRNA + S-adenosyl-L-homocysteine + H(+)
- TadA, tRNA(Arg) A34 adenosine deaminase TadA (COG0590; EC 3.5.4.33): HBAL_RS04970 (WP_015826836.1, 154 aa)
  adenosine(34) in tRNA + H2O + H(+) = inosine(34) in tRNA + NH4(+)
- RluF, tRNA(Tyr)-35 pseudouridylate synthase RluF (COG1187): HBAL_RS01290 (WP_012778120.1, 247 aa), HBAL_RS04980 (WP_015826838.1, 508 aa), HBAL_RS05780 (WP_015826998.1, 315 aa), HBAL_RS08055 (WP_015827446.1, 185 aa)
- TilS, tRNA(Ile)-lysidine synthase TilS/MesJ or tRNA-C32 2-thiocytidine synthase TtcA (COG0037; EC 6.3.4.19;EC 2.8.1.-): HBAL_RS02715 (WP_233356728.1, 328 aa), HBAL_RS16400 (WP_015828230.1, 473 aa)
  cytidine(34) in tRNA(Ile2) + L-lysine + ATP = lysidine(34) in tRNA(Ile2) + AMP + diphosphate + H(+)
- Trm4, tRNA-C34 or C48 C5-methylase Trm4/Trm9 (COG0144; EC:2.1.1.229;EC 2.1.1.-): HBAL_RS09090 (WP_015827649.1, 435 aa), HBAL_RS15120 (WP_015828826.1, 487 aa)
  5-(carboxymethyl)uridine(34) in tRNA + S-adenosyl-L-methionine = 5-(2-methoxy-2-oxoethyl)uridine(34) in tRNA + S-adenosyl-L-homocysteine
- Trm7, tRNA-C32/G34 (ribose-2'-O)-methylase Trm7 (COG0293; EC 2.1.1.205): HBAL_RS09110 (WP_015827653.1, 251 aa)
  cytidine(32)/guanosine(34) in tRNA + 2 S-adenosyl-L-methionine = 2'-O-methylcytidine(32)/2'-O-methylguanosine(34) in tRNA + 2 S-adenosyl-L-homocysteine + 2 H(+)
- TrmFO, Folate-dependent tRNA-U54 methylase TrmFO/GidA (COG1206; EC 2.1.1.74): HBAL_RS07070 (WP_015827255.1, 473 aa)
  (1) uridine(54) in tRNA + (6R)-5,10-methylene-5,6,7,8-tetrahydrofolate + NADH + H(+) = 5-methyluridine(54) in tRNA + (6S)-5,6,7,8-tetrahydrofolate + NAD(+). (2) uridine(54) in tRNA + (6R)-5,10-methylene-5,6,7,8-tetrahydrofolate + NADPH + H(+) = 5-methyluridine(54) in tRNA + (6S)-5,6,7,8-tetrahydrofolate + NADP(+)
- TrmJ, tRNA-C32,U32 (ribose-2'-O)-methylase TrmJ or a related methyltransferase (COG0565; EC 2.1.1.200): HBAL_RS02895 (WP_015826430.1, 253 aa)
  (1) cytidine(32) in tRNA + S-adenosyl-L-methionine = 2'-O-methylcytidine(32) in tRNA + S-adenosyl-L-homocysteine + H(+). (2) uridine(32) in tRNA + S-adenosyl-L-methionine = 2'-O-methyluridine(32) in tRNA + S-adenosyl-L-homocysteine + H(+)
- Dcm, tRNA-C38 C5-methylase DNMT2/TRDMT1 (COG0270; EC 2.1.1.204): HBAL_RS04690 (WP_015826779.1, 383 aa)
  cytidine(38) in tRNA + S-adenosyl-L-methionine = 5-methylcytidine(38) in tRNA + S-adenosyl-L-homocysteine + H(+)
- CmoM, tRNA-U34 5-carboxymethoxyuridine methylase CmoM (COG2227; EC:2.1.1.-): HBAL_RS02800 (WP_015826411.1, 408 aa), HBAL_RS02890 (WP_015826429.1, 207 aa), HBAL_RS04045 (WP_015826648.1, 248 aa), HBAL_RS09225 (WP_015827676.1, 349 aa), HBAL_RS16530 (WP_012778265.1, 271 aa)
- TapT, tRNA-U47 aminocarboxypropyltransferase TapT (COG1187; EC:2.5.1.25): HBAL_RS01290 (WP_012778120.1, 247 aa), HBAL_RS04980 (WP_015826838.1, 508 aa), HBAL_RS05780 (WP_015826998.1, 315 aa), HBAL_RS08055 (WP_015827446.1, 185 aa)
  a uridine in tRNA + S-adenosyl-L-methionine = a 3-[(3S)-3-amino-3-carboxypropyl]uridine in tRNA + S-methyl-5'-thioadenosine + H(+)
- TrmL, tRNA(Leu) C34 or U34 (ribose-2'-O)-methylase TrmL, contains SPOUT domain (COG0219; EC 2.1.1.207): HBAL_RS03745 (WP_015826588.1, 152 aa)
  (1) cytidine(34) in tRNA + S-adenosyl-L-methionine = 2'-O-methylcytidine(34) in tRNA + S-adenosyl-L-homocysteine + H(+). (2) 5-carboxymethylaminomethyluridine(34) in tRNA(Leu) + S-adenosyl-L-methionine = 5-carboxymethylaminomethyl-2'-O-methyluridine(34) in tRNA(Leu) + S-adenosyl-L-homocysteine + H(+)
- TrmN6, tRNA1(Val) A37 N6-methylase TrmN6 (COG4123; EC 2.1.1.223): HBAL_RS05410 (WP_015826923.1, 244 aa)
  adenosine(37) in tRNA1(Val) + S-adenosyl-L-methionine = N(6)-methyladenosine(37) in tRNA1(Val) + S-adenosyl-L-homocysteine + H(+)
- TruA, tRNA-U38,U39,U40 pseudouridine synthase TruA (COG0101; EC 5.4.99.12): HBAL_RS04375 (WP_015826713.1, 247 aa)
  uridine(38/39/40) in tRNA = pseudouridine(38/39/40) in tRNA
- TruB, tRNA-U55 pseudouridine synthase TruB (COG0130; EC 5.4.99.25): HBAL_RS15415 (WP_015828884.1, 320 aa)
  uridine(55) in tRNA = pseudouridine(55) in tRNA
Not found in this genome: MiaE (COG4445), Bud32 (COG3642), Pcc1 (COG2892), Trm11 (COG1041), QueA (COG0809), QueC (COG0603), QueD (COG0720), QueE (COG0602), QueFC (COG0780), QueG (COG1600), CCA1 (COG1746), Cgi121 (COG1617), Gcd14 (COG2519), Pus10 (COG1258), SEN2 (COG1676), SelU (COG2603), Tan1 (COG1818), Tgt (COG0343), Thg1 (COG4021), TiaS (COG1571), TmcA (COG1444), TmcAL (COG1323), Trl1 (COG5324), Trm5 (COG2520), TrmA (COG2265), CmoB (COG0500), TrmK (COG2384), TrmO (COG1720), TrmR (COG4122), TrmY (COG1901), Trm1 (COG1867), Trm10 (COG2419), Trm14 (COG0116), TruD (COG0585), Tyw1 (COG0731), Tyw3 (COG1590),  (COG2117)

Pathway or system: tRNA modification.
